A KEGG organism pathway
Organism: Gymnodraco acuticeps (Eukaryotes > Animals > Fishes > other Teleostei)
Derived from the reference map by orthology, which does not show that the pathway is active here.

Reaction sequence 1 (genes listed for only part of it)
Step 1: [Protein]-L-serine + UDP-N-acetyl-D-galactosamine => Tn antigen. UDP-N-acetyl-D-galactosamine + [Protein]-L-serine <=> UDP + Tn antigen (R05907, EC 2.4.1.41). Catalysed by polypeptide N-acetylgalactosaminyltransferase: galnt18b (117533330), galnt11 (117533846), galnt16 (117537122), galnt3 (117538382), galnt6 (117541704), 117550771, 117550797, 117550846, galnt2 (117551398), galnt7 (117551561), galnt9 (117552610), 117553230, galnt1 (117553959), galnt17 (117555639), galnt14 (117556779), galnt13 (117556830), 117556859, 117559176, 117560326, 117560332, galnt4 (117562923), galnt12 (117562924), 117563001.
Step 2: Tn antigen => Thomsen-Friedenreich antigen. UDP-D-galactose + Tn antigen <=> UDP + Thomsen-Friedenreich antigen (R05908, EC 2.4.1.122). Catalysed by glycoprotein-N-acetylgalactosamine 3-beta-galactosyltransferase: 117534397, c1galt1la (117541880), c1galt1lb (117551046); C1GALT1-specific chaperone 1: c1galt1c1 (117543486).
Step 3: Thomsen-Friedenreich antigen => (Gal)1 (GalNAc)1 (GlcNAc)1 (Ser/Thr)1. UDP-N-acetyl-D-glucosamine + Thomsen-Friedenreich antigen <=> UDP + G00025 (R05912, EC 2.4.1.102). Catalysed by N-acetylglucosaminyltransferase 3, mucin type: 117538980, 117557680; beta-1,6-N-acetylglucosaminyltransferase 4: gcnt4a (117534958), 117561415.
Step 4: From the product of step 1: Tn antigen => (GalNAc)1 (GlcNAc)1 (Ser/Thr)1. Reaction R05909. No gene is listed for this step.
Step 5: (GalNAc)1 (GlcNAc)1 (Ser/Thr)1 => (GalNAc)1 (GlcNAc)2 (Ser/Thr)1. UDP-N-acetyl-D-glucosamine + G00028 <=> UDP + G00029 (R05915, EC 2.4.1.148). Catalysed by N-acetylglucosaminyltransferase 3, mucin type: 117538980, 117557680.
Step 6: From the product of step 1: Tn antigen => (GalNAc)1 (GlcNAc)1 (Ser/Thr)1. Reaction R05910. No gene is listed for this step.

Further reactions
- Tn antigen => Sialyl-Tn antigen. CMP-N-acetylneuraminate + Tn antigen <=> CMP + Sialyl-Tn antigen (R05911, EC 2.4.3.3). Catalysed by alpha-N-acetylgalactosaminide alpha-2,6-sialyltransferase (sialyltransferase 7A): 117544679.
- Thomsen-Friedenreich antigen => Sialyl T antigen. CMP-N-acetylneuraminate + Thomsen-Friedenreich antigen <=> CMP + Sialyl T antigen (R05913, EC 2.4.3.4). Catalysed by beta-galactoside alpha-2,3-sialyltransferase (sialyltransferase 4A): 117544055; beta-galactoside alpha-2,3-sialyltransferase (sialyltransferase 4B): st3gal2 (117559331).
- Sialyl T antigen => (Gal)1 (GalNAc)1 (Neu5Ac)2 (Ser/Thr)1. CMP-N-acetylneuraminate + Sialyl T antigen <=> CMP + G00027 (R05914, EC 2.4.3.3, 2.4.3.7). Catalysed by N-acetylgalactosaminide alpha-2,6-sialyltransferase (sialyltransferase 7C): st6galnac3 (117540856); N-acetylgalactosaminide alpha-2,6-sialyltransferase (sialyltransferase 7D): st6galnac4 (117533102); alpha-N-acetylgalactosaminide alpha-2,6-sialyltransferase (sialyltransferase 7A): 117544679; alpha-N-acetylgalactosaminide alpha-2,6-sialyltransferase (sialyltransferase 7B): st6galnac2 (117540115), st6galnac (117553558).
- Thomsen-Friedenreich antigen => (Gal)1 (GalNAc)1 (Neu5Ac)1 (Ser/Thr)1. CMP-N-acetylneuraminate + Thomsen-Friedenreich antigen <=> CMP + G10794 (R12704, EC 2.4.3.3). Catalysed by alpha-N-acetylgalactosaminide alpha-2,6-sialyltransferase (sialyltransferase 7A): 117544679; alpha-N-acetylgalactosaminide alpha-2,6-sialyltransferase (sialyltransferase 7B): st6galnac2, st6galnac.
- Thomsen-Friedenreich antigen => (Gal)1 (GalNAc)1 (GlcNAc)1 (Ser/Thr)1. UDP-N-acetyl-D-glucosamine + Thomsen-Friedenreich antigen <=> UDP + G13153 (R12705). Catalysed by beta-1,3-N-acetylglucosaminyltransferase 3: 117544258.
- (GalNAc)1 (GlcNAc)1 (Ser/Thr)1 => (Gal)1 (GalNAc)1 (GlcNAc)1 (Ser/Thr)1. UDP-D-galactose + G00031 <=> UDP + G00032 (R07628, EC 2.4.1.-). Catalysed by beta-1,4-galactosyltransferase 5: b4galt5 (117540709).

Name of this pathway: Mucin type O-glycan biosynthesis - Gymnodraco acuticeps
KEGG pathway gacu00512
Class: Metabolism > Glycan biosynthesis and metabolism
